# Steroid degradation - Streptomyces yangpuensis
KEGG pathway syan00984
Organism: Streptomyces yangpuensis (Prokaryotes > Bacteria > Actinomycetota > Streptomyces)
Projected from a reference pathway through KEGG orthologs, so not all of it need apply to this organism.
Class: Metabolism > Xenobiotics biodegradation and metabolism

[Reactions]
* Cholesterol => Cholest-4-en-3-one. Cholesterol + Oxygen <=> Cholest-4-en-3-one + Hydrogen peroxide (R01459, EC 1.1.3.6). Catalysed by cholesterol oxidase: NRK68_09700, NRK68_20575, NRK68_32205.
* Cholest-4-en-3-one => Delta4-Dafachronic acid. Cholest-4-en-3-one + 6 Reduced ferredoxin + 6 H+ + 3 Oxygen <=> Delta4-Dafachronic acid + 6 Oxidized ferredoxin + 4 H2O (R11357, EC 1.14.15.29). Catalysed by cholest-4-en-3-one 26-monooxygenase: NRK68_10695.
* Androstenedione => Androsta-1,4-diene-3,17-dione. Androstenedione + Acceptor <=> Androsta-1,4-diene-3,17-dione + Reduced acceptor (R09884, EC 1.3.99.4). Catalysed by 3-oxosteroid 1-dehydrogenase: NRK68_03380.
* 3-Hydroxy-9,10-secoandrosta-1,3,5(10)-triene-9,17-dione => 3,4-Dihydroxy-9,10-secoandrosta-1,3,5(10)-triene-9,17-dione. 3-Hydroxy-9,10-secoandrosta-1,3,5(10)-triene-9,17-dione + Reduced FMN + Oxygen <=> 3,4-Dihydroxy-9,10-secoandrosta-1,3,5(10)-triene-9,17-dione + FMN + H2O (R09819, EC 1.14.14.12). Catalysed by 3-hydroxy-9,10-secoandrosta-1,3,5(10)-triene-9,17-dione monooxygenase reductase component: NRK68_14750, NRK68_35120.
* 3-[(3aS,4S,7aS)-7a-Methyl-1,5-dioxo-octahydro-1H-inden-4-yl]propanoate => 3-[(3aS,4S,7aS)-7a-Methyl-1,5-dioxo-octahydro-1H-inden-4-yl]propanoyl-CoA. ATP + 3-[(3aS,4S,7aS)-7a-Methyl-1,5-dioxo-octahydro-1H-inden-4-yl]propanoate + CoA <=> AMP + Diphosphate + 3-[(3aS,4S,7aS)-7a-Methyl-1,5-dioxo-octahydro-1H-inden-4-yl]propanoyl-CoA (R10769, EC 6.2.1.41). Catalysed by HIP---CoA ligase: NRK68_14635.
* 3-[(3aS,4S,7aS)-7a-Methyl-1,5-dioxo-octahydro-1H-inden-4-yl]propanoyl-CoA <=> 3-[(3aS,4S,5R,7aS)-5-Hydroxy-7a-methyl-1-oxooctahydro-1H-inden-4-yl]propanoyl-CoA (R13475, EC 1.1.-.-). Catalysed by hydroxylacyl dehydrogenase: NRK68_09055.
* 3-[(3aS,4S,5R,7aS)-5-Hydroxy-7a-methyl-1-oxooctahydro-1H-inden-4-yl]propanoyl-CoA => (2E)-3-[(3aS,4S,5R,7aS)-5-Hydroxy-7a-methyl-1-oxooctahydro-1H-inden-4-yl]prop-2-enoyl-CoA. 3-[(3aS,4S,5R,7aS)-5-Hydroxy-7a-methyl-1-oxooctahydro-1H-inden-4-yl]propanoyl-CoA + Acceptor <=> (2E)-3-[(3aS,4S,5R,7aS)-5-Hydroxy-7a-methyl-1-oxooctahydro-1H-inden-4-yl]prop-2-enoyl-CoA + Reduced acceptor (R13476, EC 1.3.99.-). Catalysed by 5OH-HIP-CoA dehydrogenase: NRK68_14760.
* (2E)-3-[(3aS,4S,5R,7aS)-5-Hydroxy-7a-methyl-1-oxooctahydro-1H-inden-4-yl]prop-2-enoyl-CoA => 3-[(3aS,4S,5R,7aS)-5-Hydroxy-7a-methyl-1-oxooctahydro-1H-inden-4-yl]-3-hydroxypropanoyl-CoA. (2E)-3-[(3aS,4S,5R,7aS)-5-Hydroxy-7a-methyl-1-oxooctahydro-1H-inden-4-yl]prop-2-enoyl-CoA + H2O <=> 3-[(3aS,4S,5R,7aS)-5-Hydroxy-7a-methyl-1-oxooctahydro-1H-inden-4-yl]-3-hydroxypropanoyl-CoA (R13477, EC 4.2.1.-). Catalysed by enoyl-CoA hydratase: NRK68_07575.
* 3-[(3aS,4S,5R,7aS)-5-Hydroxy-7a-methyl-1-oxooctahydro-1H-inden-4-yl]-3-hydroxypropanoyl-CoA <=> 3-[(3aS,4S,5R,7aS)-5-Hydroxy-7a-methyl-1-oxooctahydro-1H-inden-4-yl]-3-oxopropanoyl-CoA (R13478). Catalysed by 3-hydroxyl acyl-CoA dehydrogenase: NRK68_08995.
* 3-[(3aS,4S,5R,7aS)-5-Hydroxy-7a-methyl-1-oxooctahydro-1H-inden-4-yl]-3-oxopropanoyl-CoA => Acetyl-CoA + (3aS,4S,5R,7aS)-5-Hydroxy-7a-methyl-1-oxooctahydro-1H-indene-4-carboxyl-CoA. 3-[(3aS,4S,5R,7aS)-5-Hydroxy-7a-methyl-1-oxooctahydro-1H-inden-4-yl]-3-oxopropanoyl-CoA + CoA <=> (3aS,4S,5R,7aS)-5-Hydroxy-7a-methyl-1-oxooctahydro-1H-indene-4-carboxyl-CoA + Acetyl-CoA (R13479, EC 2.3.1.16). Catalysed by acetyl-CoA acyltransferase: NRK68_09045, NRK68_10550, NRK68_10690, NRK68_26690.
* (3aS,4S,5R,7aS)-5-Hydroxy-7a-methyl-1-oxooctahydro-1H-indene-4-carboxyl-CoA <=> (7aS)-7a-Methyl-1,5-dioxo-2,3,5,6,7,7a-hexahydro-1H-indene-4-carboxyl-CoA (R13480). Catalysed by hydroxylacyl dehydrogenase: NRK68_09055; acyl-CoA dehydrogenase: NRK68_09020.
* (7aS)-7a-Methyl-1,5-dioxo-2,3,5,6,7,7a-hexahydro-1H-indene-4-carboxyl-CoA => (3R)-2-(2-carboxyethyl)-3-methyl-6-oxocyclohex-1-ene-1-carboxyl-CoA. (7aS)-7a-Methyl-1,5-dioxo-2,3,5,6,7,7a-hexahydro-1H-indene-4-carboxyl-CoA + H2O <=> (3R)-2-(2-carboxyethyl)-3-methyl-6-oxocyclohex-1-ene-1-carboxyl-CoA (R13481, EC 4.1.-.-). Catalysed by HIEC-CoA hydrolase: NRK68_09005.
* (3R)-2-(2-carboxyethyl)-3-methyl-6-oxocyclohex-1-ene-1-carboxyl-CoA => 9-Carboxy-6-methyl-3,7-dioxononanoyl-CoA. (3R)-2-(2-carboxyethyl)-3-methyl-6-oxocyclohex-1-ene-1-carboxyl-CoA + H2O <=> 9-Carboxy-6-methyl-3,7-dioxononanoyl-CoA (R13482, EC 4.1.-.-). Catalysed by COCHEA-CoA hydrolase alpha subunit: NRK68_09010; COCHEA-CoA hydrolase beta subunit: NRK68_09015.
* 9-Carboxy-6-methyl-3,7-dioxononanoyl-CoA => Acetyl-CoA + 7-Carboxy-4-methyl-5-oxoheptanoyl-CoA. 9-Carboxy-6-methyl-3,7-dioxononanoyl-CoA + CoA <=> 7-Carboxy-4-methyl-5-oxoheptanoyl-CoA + Acetyl-CoA (R13483, EC 2.3.1.16). Catalysed by acetyl-CoA acyltransferase: NRK68_09045, NRK68_10550, NRK68_10690, NRK68_26690.
* 7-Carboxy-4-methyl-5-oxoheptanoyl-CoA => (2E)-7-Carboxy-4-methyl-5-oxohept-2-enoyl-CoA. 7-Carboxy-4-methyl-5-oxoheptanoyl-CoA + Acceptor <=> (2E)-7-Carboxy-4-methyl-5-oxohept-2-enoyl-CoA + Reduced acceptor (R13484, EC 1.3.99.-). Catalysed by acyl-CoA dehydrogenase: NRK68_09060; acyl-CoA dehydrogenase: NRK68_09065.
* Delta4-Dafachronic acid => (25S)-3-Oxocholest-4-en-26-oyl-CoA. ATP + Delta4-Dafachronic acid + CoA <=> AMP + Diphosphate + (25S)-3-Oxocholest-4-en-26-oyl-CoA (R10770, EC 6.2.1.42). Catalysed by 3-oxocholest-4-en-26-oate---CoA ligase: NRK68_03425.
* (25S)-3-Oxocholest-4-en-26-oyl-CoA => 3-Oxocholest-4,24-dien-26-oyl-CoA. (25S)-3-Oxocholest-4-en-26-oyl-CoA + Acceptor <=> 3-Oxocholest-4,24-dien-26-oyl-CoA + Reduced acceptor (R13463, EC 1.3.99.-). Catalysed by 3-oxocholest-4-en-26-oyl-CoA dehydrogenase alpha subunit: NRK68_03670, NRK68_16550; 3-oxocholest-4-en-26-oyl-CoA dehydrogenase beta subunit: NRK68_16540, NRK68_17240.
* (25R)-3-Oxocholest-4-en-26-oate => (25R)-3-Oxocholest-4-en-26-oyl-CoA. (25R)-3-Oxocholest-4-en-26-oate + ATP + CoA <=> (25R)-3-Oxocholest-4-en-26-oyl-CoA + AMP + Diphosphate (R13461, EC 6.2.1.42). Catalysed by 3-oxocholest-4-en-26-oate---CoA ligase: NRK68_03425.
* (25R)-3-Oxocholest-4-en-26-oyl-CoA <=> (25S)-3-Oxocholest-4-en-26-oyl-CoA (R13462, EC 5.1.99.4). Catalysed by alpha-methylacyl-CoA racemase: NRK68_28535.
* 3,24-Dioxocholest-4-en-26-oyl-CoA => Propanoyl-CoA + 3-Oxochol-4-en-24-oyl-CoA. 3,24-Dioxocholest-4-en-26-oyl-CoA + CoA <=> 3-Oxochol-4-en-24-oyl-CoA + Propanoyl-CoA (R13467, EC 2.3.1.16). Catalysed by acetyl-CoA acyltransferase: NRK68_09045, NRK68_10550, NRK68_10690, NRK68_26690.
* 3-Oxochol-4,22-dien-24-oyl-CoA => (22S)-Hydroxy-3-oxochol-4-en-24-oyl-CoA. 3-Oxochol-4,22-dien-24-oyl-CoA + H2O <=> (22S)-Hydroxy-3-oxochol-4-en-24-oyl-CoA (R13469). Catalysed by 3-oxochol-4,22-dien-24-oyl-CoA hydratase (S-form): NRK68_10525.
* (22S)-Hydroxy-3-oxochol-4-en-24-oyl-CoA => 3,22-Dioxochol-4-en-24-oyl-CoA. (22S)-Hydroxy-3-oxochol-4-en-24-oyl-CoA + NAD+ <=> 3,22-Dioxochol-4-en-24-oyl-CoA + NADH + H+ (R13470, EC 1.1.1.-). Catalysed by (22S)-hydroxy-3-oxochol-4-en-24-oyl-CoA dehydrogenase: NRK68_10515.
* 3,22-Dioxochol-4-en-24-oyl-CoA => Acetyl-CoA + 3-Oxopregnene-20-carboxyl-CoA. 3,22-Dioxochol-4-en-24-oyl-CoA + CoA <=> 3-Oxopregnene-20-carboxyl-CoA + Acetyl-CoA (R13471, EC 2.3.1.16). Catalysed by acetyl-CoA acyltransferase: NRK68_09045, NRK68_10550, NRK68_10690, NRK68_26690.
* 3-Oxo-4,17-pregnadiene-20-carboxyl-CoA => 17-Hydroxy-3-oxo-4-pregnene-20-carboxyl-CoA. 3-Oxo-4,17-pregnadiene-20-carboxyl-CoA + H2O <=> 17-Hydroxy-3-oxo-4-pregnene-20-carboxyl-CoA (R13473, EC 4.2.1.-). Catalysed by 3-oxo-4,17-pregnadiene-20-carboxyl-CoA hydratase alpha subunit: NRK68_16545; 3-oxo-4,17-pregnadiene-20-carboxyl-CoA hydratase beta subunit: NRK68_16535.
* 17-Hydroxy-3-oxo-4-pregnene-20-carboxyl-CoA => Propanoyl-CoA + Androstenedione. 17-Hydroxy-3-oxo-4-pregnene-20-carboxyl-CoA <=> Androstenedione + Propanoyl-CoA (R13474, EC 4.1.3.-). Catalysed by 17-hydroxy-3-oxo-4-pregnene-20-carboxyl-CoA lyase: NRK68_16530.

[Compounds on the reference map, across all species]
Cholesterol; Androstenedione; Testosterone; Cholest-4-en-3-one; 5alpha-Androstane-3,17-dione; Dehydroepiandrosterone; 3,4-Dihydroxy-9,10-secoandrosta-1,3,5(10)-triene-9,17-dione; 3-Hydroxy-5,9,17-trioxo-4,5:9,10-disecoandrosta-1(10),2-dien-4-oate; Epiandrosterone; 2-Hydroxy-cis-hex-2,4-dienoate; 9alpha-Hydroxyandrosta-1,4-diene-3,17-dione; 3-Hydroxy-9,10-secoandrosta-1,3,5(10)-triene-9,17-dione; Androsta-1,4-diene-3,17-dione; 3-[(3aS,4S,7aS)-7a-Methyl-1,5-dioxo-octahydro-1H-inden-4-yl]propanoate; 5-Androstene-3,17-dione; 3-[(3aS,4S,7aS)-7a-Methyl-1,5-dioxo-octahydro-1H-inden-4-yl]propanoyl-CoA; (25R)-3-Oxocholest-4-en-26-oate; Delta4-Dafachronic acid

[Related pathways]
* Xylene degradation
